Organism: Chlamydomonas reinhardtii
Source: MapMan bin assignment (MapMan 3, JGI v5.5)

Subgroup 1 (1):
- CHLRE_06g278202v5 (L-galactose-1-phosphate phosphatase)

MapMan bin: minor CHO metabolism > myo-inositol > inositol phosphatase;redox > ascorbate and glutathione
Parent bin: minor CHO metabolism > myo-inositol > inositol phosphatase;redox
Child terms with annotated genes: minor CHO metabolism > myo-inositol > inositol phosphatase;redox > ascorbate and glutathione > ascorbate (1)
